# Folate biosynthesis - Streptomyces albireticuli
KEGG pathway salj00790
Organism: Streptomyces albireticuli (Prokaryotes > Bacteria > Actinomycetota > Streptomyces)
Derived from the reference map by orthology, which does not show that the pathway is active here.
Class: Metabolism > Metabolism of cofactors and vitamins

## Tetrahydrofolate biosynthesis, GTP => THF (module M00126, partly present)
1) GTP => Formamidopyrimidine nucleoside triphosphate. GTP + H2O <=> Formamidopyrimidine nucleoside triphosphate (R00428, EC 3.5.4.16). Catalysed by GTP cyclohydrolase IA: SMD11_3045.
2) Formamidopyrimidine nucleoside triphosphate => 2,5-Diaminopyrimidine nucleoside triphosphate. Formamidopyrimidine nucleoside triphosphate + H2O <=> 2,5-Diaminopyrimidine nucleoside triphosphate + Formate (R05046, EC 3.5.4.16). Catalysed by GTP cyclohydrolase IA: SMD11_3045.
3) 2,5-Diaminopyrimidine nucleoside triphosphate <=> 2,5-Diamino-6-(5'-triphosphoryl-3',4'-trihydroxy-2'-oxopentyl)-amino-4-oxopyrimidine (R05048, EC 3.5.4.16). Catalysed by GTP cyclohydrolase IA: SMD11_3045.
4) 2,5-Diamino-6-(5'-triphosphoryl-3',4'-trihydroxy-2'-oxopentyl)-amino-4-oxopyrimidine => 7,8-Dihydroneopterin 3'-triphosphate. 7,8-Dihydroneopterin 3'-triphosphate + H2O <=> 2,5-Diamino-6-(5'-triphosphoryl-3',4'-trihydroxy-2'-oxopentyl)-amino-4-oxopyrimidine (R04639, EC 3.5.4.16). Catalysed by GTP cyclohydrolase IA: SMD11_3045.
5) 7,8-Dihydroneopterin 3'-triphosphate => Dihydroneopterin phosphate. Reaction R04638. No gene is listed for this step.
6) Dihydroneopterin phosphate => 7,8-Dihydroneopterin. Reaction R04621. No gene is listed for this step.
* Alternative to steps 5-6: 7,8-Dihydroneopterin 3'-triphosphate => 7,8-Dihydroneopterin. 7,8-Dihydroneopterin 3'-triphosphate + 3 H2O <=> 7,8-Dihydroneopterin + 3 Orthophosphate (R04620, EC 3.1.3.1). Catalysed by alkaline phosphatase D: phoD (SMD11_0254), phoD (SMD11_4812), phoD (SMD11_4986), phoD (SMD11_5813).
7) 7,8-Dihydroneopterin => 6-(Hydroxymethyl)-7,8-dihydropterin. 7,8-Dihydroneopterin <=> Glycolaldehyde + 6-(Hydroxymethyl)-7,8-dihydropterin (R03504, EC 4.1.2.25). Catalysed by 7,8-dihydroneopterin aldolase/epimerase/oxygenase: folB (SMD11_0083), folB (SMD11_3040).
8) 6-(Hydroxymethyl)-7,8-dihydropterin => 6-Hydroxymethyl-7,8-dihydropterin diphosphate. ATP + 6-(Hydroxymethyl)-7,8-dihydropterin <=> AMP + 6-Hydroxymethyl-7,8-dihydropterin diphosphate (R03503, EC 2.7.6.3). Catalysed by 2-amino-4-hydroxy-6-hydroxymethyldihydropteridine diphosphokinase: folK (SMD11_3039).
9) From the product of step 7: 6-(Hydroxymethyl)-7,8-dihydropterin => Dihydropteroate. 6-(Hydroxymethyl)-7,8-dihydropterin + 4-Aminobenzoate <=> Dihydropteroate + H2O (R03066, EC 2.5.1.15). Catalysed by dihydropteroate synthase: SMD11_3042.
10) From the product of step 8: 6-Hydroxymethyl-7,8-dihydropterin diphosphate => Dihydropteroate. 6-Hydroxymethyl-7,8-dihydropterin diphosphate + 4-Aminobenzoate <=> Diphosphate + Dihydropteroate (R03067, EC 2.5.1.15). Catalysed by dihydropteroate synthase: SMD11_3042.
11) Dihydropteroate => Dihydrofolate. ATP + Dihydropteroate + L-Glutamate <=> ADP + Orthophosphate + Dihydrofolate (R02237, EC 6.3.2.12, 6.3.2.17). Catalysed by dihydrofolate synthase / folylpolyglutamate synthase: folC (SMD11_4531).
12) Dihydrofolate <=> Tetrahydrofolate. Reaction R00936 or R00939. No gene is listed for this step.

## Molybdenum cofactor biosynthesis, GTP => molybdenum cofactor (module M00880, partly present)
1) GTP => (8S)-3',8-Cyclo-7,8-dihydroguanosine 5'-triphosphate. GTP + S-Adenosyl-L-methionine + Reduced acceptor <=> (8S)-3',8-Cyclo-7,8-dihydroguanosine 5'-triphosphate + 5'-Deoxyadenosine + L-Methionine + Acceptor (R09394, EC 4.1.99.22). Catalysed by GTP 3',8-cyclase: SMD11_5174.
2) (8S)-3',8-Cyclo-7,8-dihydroguanosine 5'-triphosphate => Precursor Z. (8S)-3',8-Cyclo-7,8-dihydroguanosine 5'-triphosphate + H2O <=> Precursor Z + Diphosphate (R11372, EC 4.6.1.17). Catalysed by cyclic pyranopterin monophosphate synthase: moaC (SMD11_4027).
3) Precursor Z => Molybdopterin. Precursor Z + 2 Thiocarboxy-[sulfur-carrier protein] <=> Molybdopterin + 2 Sulfur-carrier protein (R09395, EC 2.8.1.12). Catalysed by molybdopterin synthase catalytic subunit: SMD11_2347.
4) Molybdopterin => Adenylated molybdopterin. Reaction R09726. No gene is listed for this step.
5) Adenylated molybdopterin => Molybdoenzyme molybdenum cofactor. Adenylated molybdopterin + Molybdate <=> Molybdoenzyme molybdenum cofactor + AMP + H2O (R09735, EC 2.10.1.1). Catalysed by molybdopterin molybdotransferase: SMD11_3496, moeA (SMD11_4026).

## Further reactions
* GTP => 2,5-Diamino-6-(5-phospho-D-ribosylamino)pyrimidin-4(3H)-one. GTP + 4 H2O <=> Formate + 2,5-Diamino-6-(5-phospho-D-ribosylamino)pyrimidin-4(3H)-one + 2 Orthophosphate (R00425, EC 3.5.4.25). Catalysed by GTP cyclohydrolase II: ribA (SMD11_1722); 3,4-dihydroxy 2-butanone 4-phosphate synthase / GTP cyclohydrolase II: ribBA (SMD11_5580).
* 7,8-Dihydroneopterin => 7,8-Dihydroxanthopterin. 7,8-Dihydroneopterin + Oxygen <=> 7,8-Dihydroxanthopterin + Formate + Glycolaldehyde (R11037, EC 1.13.11.81). Catalysed by 7,8-dihydroneopterin aldolase/epimerase/oxygenase: folB.
* 7,8-Dihydroneopterin <=> 7,8-Dihydromonapterin (R11073, EC 5.1.99.8). Catalysed by 7,8-dihydroneopterin aldolase/epimerase/oxygenase: folB.
* Tetrahydrofolate <=> THF-L-glutamate. ATP + Tetrahydrofolate + L-Glutamate <=> ADP + Orthophosphate + THF-L-glutamate (R00942, EC 6.3.2.17). Catalysed by dihydrofolate synthase / folylpolyglutamate synthase: folC.
* Tetrahydrobiopterin => 4a-Hydroxytetrahydrobiopterin. L-Phenylalanine + Tetrahydrobiopterin + Oxygen <=> L-Tyrosine + 4a-Hydroxytetrahydrobiopterin (R07211, EC 1.14.16.1). Catalysed by phenylalanine-4-hydroxylase: SMD11_3172.
* 4a-Hydroxytetrahydrobiopterin => Dihydrobiopterin. 4a-Hydroxytetrahydrobiopterin <=> Dihydrobiopterin + H2O (R04734, EC 4.2.1.96). Catalysed by 4a-hydroxytetrahydrobiopterin dehydratase: SMD11_1199.
* Chorismate => 4-Amino-4-deoxychorismate. Chorismate + L-Glutamine <=> 4-Amino-4-deoxychorismate + L-Glutamate (R01716, EC 2.6.1.85). Catalysed by para-aminobenzoate synthetase component II: pabA (SMD11_3461); para-aminobenzoate synthetase component I: pabB (SMD11_5485); para-aminobenzoate synthetase: pabAB (SMD11_1732).
* THF-polyglutamate <=> THF-polyglutamate. ATP + THF-polyglutamate(n) + L-Glutamate <=> ADP + Orthophosphate + THF-polyglutamate(n+1) (R04241, EC 6.3.2.17). Catalysed by dihydrofolate synthase / folylpolyglutamate synthase: folC.
